L-isoleucine biosynthesis in Phragmitibacter flavus

Class: Amino-acid biosynthesis. Proteins placed by automatic annotation (unreviewed entries).

Sub-pathway: 2-oxobutanoate from L-threonine
Step 1 of 1: threonine ammonia-lyase (EC 4.3.1.19). Genes: FEM03_09525 (A0A5R8KFS1)
  L-threonine = 2-oxobutanoate + NH4(+) [RHEA:22108]

Sub-pathway: 2-oxobutanoate from pyruvate
Step 1 of 3: (R)-citramalate synthase (EC 2.3.3.21). Genes: FEM03_12105 (A0A5R8KEQ3)
  pyruvate + acetyl-CoA + H2O = (3R)-citramalate + CoA + H(+) [RHEA:19045]

Sub-pathway: L-isoleucine from 2-oxobutanoate
Step 1 of 4: acetolactate synthase (EC 2.2.1.6). Genes: ilvB (FEM03_04450, A0A5R8KIA7), ilvN (FEM03_04465, A0A5R8KKK0)
  2 pyruvate + H(+) = (2S)-2-acetolactate + CO2 [RHEA:25249]
Step 2 of 4: ketol-acid reductoisomerase (NADP(+)) (EC 1.1.1.86); ketol-acid reductoisomerase [NAD(P)(+)] (EC 1.1.1.383). Genes: ilvC (FEM03_05750, A0A5R8KH84)
  (2R)-2,3-dihydroxy-3-methylbutanoate + NADP(+) = (2S)-2-acetolactate + NADPH + H(+) [RHEA:22068]
  (2R,3R)-2,3-dihydroxy-3-methylpentanoate + NADP(+) = (S)-2-ethyl-2-hydroxy-3-oxobutanoate + NADPH + H(+) [RHEA:13493]
Step 3 of 4: dihydroxy-acid dehydratase (EC 4.2.1.9). Genes: ilvD (FEM03_07810, A0A5R8KGJ1)
  (2R,3R)-2,3-dihydroxy-3-methylpentanoate = (S)-3-methyl-2-oxopentanoate + H2O [RHEA:27694]
  (2R)-2,3-dihydroxy-3-methylbutanoate = 3-methyl-2-oxobutanoate + H2O [RHEA:24809]
Step 4 of 4: branched-chain-amino-acid transaminase (EC 2.6.1.42). Genes: ilvE (FEM03_04475, A0A5R8KI40)
  L-leucine + 2-oxoglutarate = 4-methyl-2-oxopentanoate + L-glutamate [RHEA:18321]
  L-isoleucine + 2-oxoglutarate = (S)-3-methyl-2-oxopentanoate + L-glutamate [RHEA:24801]
  L-valine + 2-oxoglutarate = 3-methyl-2-oxobutanoate + L-glutamate [RHEA:24813]
